Pathway: Mycolic acid biosynthesis - Parageobacillus toebii NBRC 107807
KEGG pathway ptb00074
Organism: Parageobacillus toebii NBRC 107807 (Prokaryotes > Bacteria > Bacilli > Parageobacillus)
Genes are placed on KEGG's reference pathway by orthology. The organism may not use every step.
Class: Metabolism > Lipid metabolism

Reactions:
  Malonyl-CoA + Acyl-carrier protein => Malonyl-[acyl-carrier protein]. Malonyl-CoA + Acyl-carrier protein <=> CoA + Malonyl-[acyl-carrier protein] (R01626, EC 2.3.1.39). Catalysed by [acyl-carrier-protein] S-malonyltransferase: fabD (DER53_09970).
  Apo-[acyl-carrier protein] => Acyl-carrier protein. CoA + Apo-[acyl-carrier protein] <=> Adenosine 3',5'-bisphosphate + Acyl-carrier protein (R01625, EC 2.7.8.7). Catalysed by holo-[acyl-carrier protein] synthase: DER53_05835.
